Organism: Halalkalibacter okhensis. Proteins placed by automatic annotation (unreviewed entries).

Sub-pathway: malonyl-CoA from acetyl-CoA
Step 1 of 1: biotin carboxylase (EC 6.3.4.14). Genes: LQ50_14905 (A0A0B0IIN5)
  N(6)-biotinyl-L-lysyl-[protein] + hydrogencarbonate + ATP = N(6)-carboxybiotinyl-L-lysyl-[protein] + ADP + phosphate + H(+) [RHEA:13501]
Step 1 of 1: acetyl-CoA carboxytransferase (EC 2.1.3.15). Genes: accA (LQ50_06605, A0A0B0IEP2), accD (LQ50_06610, A0A0B0ILV8)
  N(6)-carboxybiotinyl-L-lysyl-[protein] + acetyl-CoA = N(6)-biotinyl-L-lysyl-[protein] + malonyl-CoA [RHEA:54728]

Pathway: malonyl-CoA biosynthesis (lipid metabolism) in Halalkalibacter okhensis.
